Clostridium perfringens CPI 75-1
================================

Carbohydrate-active enzymes of this genome, by CAZy family (locus or protein name [GenBank protein]).
Taxonomy ID: 1502
Lineage: cellular organisms; Bacteria; Bacillati; Bacillota; Clostridia; Eubacteriales; Clostridiaceae; Clostridium
Glycoside Hydrolases (GH) in 66 proteins; GlycosylTransferases (GT) in 25 proteins; Polysaccharide Lyases (PL) in 2 proteins; Carbohydrate Esterases (CE) in 9 proteins; Carbohydrate-Binding Modules (CBM) in 28 proteins

GH1 (1): KLF28_12975 [UBK40576.1]
GH2 (3): KLF28_04325 [UBK41725.1]; KLF28_04045 [UBK41669.1]; KLF28_07555 [UBK39572.1]
GH13 (2): KLF28_02320 [UBK41340.1]; KLF28_02895 (TreC) [UBK41450.1]
GH16 (2): KLF28_02020 [UBK41283.1]; KLF28_05495 [UBK41943.1]
GH20 (2): KLF28_05415 [UBK41928.1]; KLF28_06060 [UBK42055.1]
GH23 (1): KLF28_11250 [UBK40277.1]
GH24 (1): KLF28_15740 [UBK42494.1]
GH25 (2): KLF28_02055 [UBK41290.1]; KLF28_07810 [UBK39622.1]
GH29 (3): KLF28_01750 [UBK41230.1]; KLF28_03505 [UBK41565.1]; KLF28_10660 [UBK40166.1]
GH31 (2): KLF28_13170 [UBK40606.1]; KLF28_11675 [UBK40355.1]
GH31+CBM32+CBM32 (1): KLF28_06605 [UBK42157.1]
GH32 (2): KLF28_05090 [UBK41868.1]; KLF28_08930 [UBK39831.1]
GH33 (1): KLF28_04775 (NanH) [UBK41812.1]
GH36 (3): KLF28_02015 [UBK41282.1]; KLF28_01755 [UBK41231.1]; KLF28_02645 [UBK42297.1]
GH38 (3): KLF28_04425 [UBK41744.1]; KLF28_08365 [UBK39724.1]; KLF28_11695 [UBK40359.1]
GH42 (1): KLF28_00920 [UBK42284.1]
GH65 (1): KLF28_05485 [UBK41941.1]
GH73 (3): KLF28_07310 [UBK39526.1]; KLF28_15225 [UBK42396.1]; KLF28_03275 [UBK41520.1]
GH77 (1): KLF28_13165 (MalQ) [UBK40605.1]
GH84+CBM32 (2): KLF28_07615 (NagK) [UBK39584.1]; KLF28_07325 (NagJ) [UBK39528.1]
GH84+CBM32+CBM32 (2): KLF28_04540 [UBK41766.1]; KLF28_01040 (NagH) [UBK41106.1]
GH85+CBM32 (2): KLF28_04270 [UBK41714.1]; KLF28_01570 [UBK41196.1]
GH88 (1): KLF28_02225 [UBK41323.1]
GH101 (2): KLF28_03660 [UBK41595.1]; KLF28_07330 (fragment) [UBK39529.1]
GH112 (1): KLF28_02950 (GnpA) [UBK41461.1]
GH123 (1): KLF28_07550 [UBK39571.1]
GH125 (1): KLF28_02355 [UBK41347.1]
GH126 (1): KLF28_11245 [UBK40276.1]
GH133 (1): KLF28_13155 [UBK40603.1]
GH190 (1): KLF28_14360 [UBK40823.1]
GHnc (3): KLF28_08515 [UBK39752.1]; KLF28_00215 [UBK40965.1]; KLF28_15535 [UBK42453.1]
GT2 (6): KLF28_03230 [UBK41511.1]; KLF28_03260 [UBK41517.1]; KLF28_03800 [UBK41621.1]; KLF28_02555 [UBK41384.1]; KLF28_11650 [UBK40350.1]; KLF28_02565 [UBK41386.1]
GT4 (3): KLF28_12420 [UBK40493.1]; KLF28_12440 [UBK40497.1]; KLF28_02550 [UBK41383.1]
GT5 (1): KLF28_00445 (GlgA) [UBK42281.1]
GT8 (1): KLF28_02545 [UBK41382.1]
GT26 (1): KLF28_10635 [UBK40162.1]
GT28 (3): KLF28_11610 (fragment) [UBK42340.1]; KLF28_12355 [UBK42341.1]; KLF28_03775 [UBK41616.1]
GT35 (2): KLF28_13160 [UBK40604.1]; KLF28_00450 [UBK41000.1]
GT51 (1): KLF28_11100 [UBK40248.1]
GT119 (3): KLF28_10575 (SpovE) [UBK40151.1]; KLF28_11965 (RodA) [UBK40412.1]; KLF28_01900 [UBK41260.1]
GTnc (4): KLF28_01475 [UBK41178.1]; KLF28_01485 [UBK41180.1]; KLF28_10630 [UBK40161.1]; KLF28_01470 [UBK41177.1]
PL8 (1): KLF28_02195 [UBK41318.1]
PL12 (1): KLF28_02255 [UBK41329.1]
CE4 (7): KLF28_04310 [UBK41722.1]; KLF28_09025 [UBK39848.1]; KLF28_10620 (PdaA) [UBK40159.1]; KLF28_09325 [UBK39908.1]; KLF28_08805 [UBK39808.1]; KLF28_08660 [UBK39781.1]; KLF28_10845 (PdaB) [UBK40199.1]
CE7 (1): KLF28_09250 [UBK39893.1]
CE9 (1): KLF28_12175 (NagA) [UBK40452.1]
CBM32+CBM32+CBM32+CBM51+CBM51+CBM51 (1): KLF28_05290 [UBK41904.1]
CBM32+CBM32+CBM51+CBM51 (1): KLF28_07625 [UBK39586.1]
CBM32+CBM32+GH20+CBM32 (1): KLF28_08105 [UBK39675.1]
CBM32+CBM40+GH33 (1): KLF28_02850 (NanJ) [UBK41441.1]
CBM32+GH36+CBM32 (1): KLF28_07545 [UBK39570.1]
CBM32+GH89+CBM32+CBM32+CBM32+CBM32+CBM32 (1): KLF28_04475 [UBK41754.1]
CBM34+GH13 (2): KLF28_04205 [UBK41701.1]; KLF28_00455 [UBK41001.1]
CBM40 (1): KLF28_08810 [UBK39809.1]
CBM40+GH33 (1): KLF28_03830 (NanI) [UBK41627.1]
CBM41+CBM48+GH13+CBM41+GH13 (1): KLF28_05345 (PulA) [UBK41914.1]
CBM48+GH13 (4): KLF28_09210 (PulA) [UBK39885.1]; KLF28_00440 (GlgB) [UBK40999.1]; KLF28_09030 (PulA) [UBK39849.1]; KLF28_09215 (GlgB) [UBK39886.1]
CBM50 (1): KLF28_12400 [UBK40489.1]
CBM51+GH98 (1): KLF28_01775 [UBK41235.1]